Organism: Caballeronia catudaia. Proteins placed by automatic annotation (unreviewed entries).

Other members. Genes: AWB75_01048 (A0A157ZP59), AWB75_05501 (A0A158CP93)

Pathway: 3-chlorocatechol degradation (aromatic compound metabolism) in Caballeronia catudaia.
